EMBL GEMs Acetobacter ghanensis LMG 23848T: Citric Acid Cycle
Organism: Acetobacter ghanensis LMG 23848T
9 reactions and 7 genes.
The model file names no subsystems; reactions are grouped by the subsystem or pathway that their identifiers have in BiGG, VMH, KEGG or MetaCyc, so a group may be only a fragment of its pathway.

- CoA + S Succinyldihydrolipoamide => Succinyl-CoA + Dihydrolipoamide in the cytosol. Oxoglutarate dehydrogenase (dihydrolipoamide S-succinyltransferase) (EC 2.3.1.61), encoded by WP_059023449.1.
- Fumarate + H2O <=> L-Malate in the cytosol. Fumarase (EC 4.2.1.2), encoded by WP_059022605.1 or WP_059023835.1.
- L-Malate + Ubiquinone-8 => Oxaloacetate + Ubiquinol-8 in the cytosol. Malate dehydrogenase (ubiquinone 8 as acceptor), encoded by WP_059024747.1.
- Acetyl-CoA + H2O + Oxaloacetate => Citrate + CoA + H+ in the cytosol. Citrate synthase (EC 2.3.3.3), encoded by WP_059023637.1.
- Citrate <=> Isocitrate in the cytosol. Aconitase (EC 4.2.1.3), encoded by WP_059022629.1.
- Cis-Aconitate + H2O <=> Isocitrate in the cytosol. Aconitase (half-reaction B, Isocitrate hydro-lyase) (EC 4.2.1.3), encoded by WP_059022629.1.
- Isocitrate + NADP+ <=> 2-Oxoglutarate + CO2 + NADPH in the cytosol. Isocitrate dehydrogenase (NADP) (EC 1.1.1.42), encoded by WP_059023311.1.
- Citrate <=> Cis-Aconitate + H2O in the cytosol. Aconitase (half-reaction A, Citrate hydro-lyase) (EC 4.2.1.3), encoded by WP_059022629.1.
- L-Malate + Menaquinone 8 => Menaquinol 8 + Oxaloacetate in the cytosol. Malate dehydrogenase (menaquinone 8 as acceptor), encoded by WP_059024747.1.

Genes: WP_059022629.1, WP_059023449.1, WP_059023637.1, WP_059022605.1, WP_059023835.1, WP_059023311.1, WP_059024747.1